A KEGG organism pathway
Organism: Massilia antarctica (Prokaryotes > Bacteria > Betaproteobacteria > Massilia)
Projected from a reference pathway through KEGG orthologs, so not all of it need apply to this organism.

## Genes
  mfd (IV454_22345): transcription-repair coupling factor [K03723; EC 5.6.2.4]
  uvrA (IV454_06520): excinuclease ABC subunit UvrA [K03701]
  IV454_32150: excinuclease ABC subunit UvrA [K03701]
  uvrB (IV454_31130): excinuclease ABC subunit UvrB [K03702]
  uvrC (IV454_18510): excinuclease ABC subunit UvrC [K03703]
  IV454_04770: ATP-dependent helicase [K03657; EC 5.6.2.4]
  IV454_13395: UvrD-helicase domain-containing protein [K03657; EC 5.6.2.4]
  IV454_27535: ATP-dependent helicase [K03657; EC 5.6.2.4]
  polA (IV454_13415): DNA polymerase I [K02335; EC 2.7.7.7]
  ligA (IV454_26875): NAD-dependent DNA ligase LigA [K01972; EC 6.5.1.2]
  IV454_20615: ATP-dependent DNA helicase [K10844; EC 5.6.2.3]

The pathway described above: Nucleotide excision repair - Massilia antarctica
KEGG pathway manc03420
Class: Genetic Information Processing > Replication and repair

Nucleotide excision repair (NER) is a mechanism to recognize and repair bulky DNA damage caused by compounds, environmental carcinogens, and exposure to UV-light. In humans hereditary defects in the NER pathway are linked to at least three diseases: xeroderma pigmentosum (XP), Cockayne syndrome (CS), and trichothiodystrophy (TTD). The repair of damaged DNA involves at least 30 polypeptides within two different sub-pathways of NER known as transcription-coupled repair (TCR-NER) and global genome repair (GGR-NER). TCR refers to the expedited repair of lesions located in the actively transcribed strand of genes by RNA polymerase II (RNAP II). In GGR-NER the first step of damage recognition involves XPC-hHR23B complex together with XPE complex (in prokaryotes, uvrAB complex). The following steps of GGR-NER and TCR-NER are similar.
